Organism: Roseimicrobium ORNL1, genome GCF_011044495.1 (Verrucomicrobiota); 1 of 12 orthologous groups of one pathway present.

- TadD, Flp/Tad pilus assembly pilotin TadD, contains TPR repeats (COG5010): G5S37_RS09555 (WP_165203106.1, 2167 aa), G5S37_RS13090 (WP_165204576.1, 2965 aa), G5S37_RS16435 (WP_165205548.1, 3001 aa), G5S37_RS29875 (WP_165209941.1, 227 aa)
Not found in this genome: CpaA (COG4960), CpaB (COG3745), CpaC (COG4964), CpaE (COG4963), CpaF (COG4962), Flp (COG3847), RcpB (COG6008), TadB (COG4965), TadC (COG2064), TadE (COG4961), TadF (COG6007)

Pathway or system: Flp/Tad pili.
